One subsystem of EMBL GEMs Pseudoxanthomonas spadix BD a59, a genome-scale metabolic model of Pseudoxanthomonas spadix BD a59: 5 reactions and 4 genes.
The model file names no subsystems; reactions are grouped by the subsystem or pathway that their identifiers have in BiGG, VMH, KEGG or MetaCyc, so a group may be only a fragment of its pathway.

1. Adenylate kinase (Inorganic triphosphate), EC 2.7.4.3
   AMP + Inorganic triphosphate <-> ADP + Diphosphate  (cytosol)
   Genes: WP_014161548.1

2. CMP deaminase, EC 3.5.4.12
   CMP + H+ + H2O -> Ammonium + UMP  (cytosol)
   Genes: WP_014159928.1

3. 5-Methylcytosine aminohydrolase, EC 3.5.4.1
   H+ + H2O + 5-Methylcytosine <-> Ammonium + Thymine  (cytosol)
   Genes: WP_014160611.1

4. Nicotinamide adenine dinucleotide phosphate cyclase
   NADP+ -> NMN + 3',5'-cyclic adenosine monophosphate-2'-phosphate  (cytosol)
   Genes: WP_014161490.1

5. 3',5'-cyclic adenylate-2'-phosphate 2'-phosphatase
   H2O + 3',5'-cyclic adenosine monophosphate-2'-phosphate -> CAMP + H+ + Phosphate  (cytosol)

Subsystem: Nucleotide Metabolism